Siroheme biosynthesis in Aquimixticola soesokkakensis

Class: Porphyrin-containing compound metabolism. Proteins placed by automatic annotation (unreviewed entries).

Sub-pathway: sirohydrochlorin from precorrin-2
Step 1 of 1: precorrin-2 dehydrogenase (EC 1.3.1.76). Genes: cysG (AQS8620_01823, A0A1Y5SNX3)
  precorrin-2 + NAD(+) = sirohydrochlorin + NADH + 2 H(+) [RHEA:15613]

Not placed at a step:
Other members. Genes: cobA (AQS8620_01659, A0A1Y5SJC8)
